Organism: Pedobacter cryotolerans. Proteins placed by automatic annotation (unreviewed entries).

Sub-pathway: pyridoxine 5'-phosphate from D-erythrose 4-phosphate
Step 3 of 5: phosphoserine transaminase (EC 2.6.1.52). Genes: serC (FA045_04510, A0A4U1C873)
  4-(phosphooxy)-L-threonine + 2-oxoglutarate = (R)-3-hydroxy-2-oxo-4-phosphooxybutanoate + L-glutamate [RHEA:16573]
  O-phospho-L-serine + 2-oxoglutarate = 3-phosphooxypyruvate + L-glutamate [RHEA:14329]
Step 5 of 5: pyridoxine 5'-phosphate synthase (EC 2.6.99.2). Genes: pdxJ (FA045_15310, A0A4U1BZ34)
  3-amino-2-oxopropyl phosphate + 1-deoxy-D-xylulose 5-phosphate = pyridoxine 5'-phosphate + phosphate + 2 H2O + H(+) [RHEA:15265]

Pathway: pyridoxine 5'-phosphate biosynthesis (cofactor biosynthesis) in Pedobacter cryotolerans.
